AMP biosynthesis via salvage pathway in Urocolius indicus

Class: Purine metabolism. Proteins placed by automatic annotation (unreviewed entries).

Sub-pathway: AMP from adenine
Step 1 of 1: adenine phosphoribosyltransferase (EC 2.4.2.7). Genes: Aprt (UROIND_R00886, A0A852L7J4)
  AMP + diphosphate = 5-phospho-alpha-D-ribose 1-diphosphate + adenine [RHEA:16609]

Sub-pathway: AMP from adenosine
Step 1 of 1: adenosine kinase (EC 2.7.1.20). Genes: Adk (UROIND_R13708, A0A852KAH7)
  adenosine + ATP = AMP + ADP + H(+) [RHEA:20824]
